Glycolysis in Lasiodiplodia theobromae

Class: Carbohydrate degradation. Proteins placed by automatic annotation (unreviewed entries).

Sub-pathway: D-glyceraldehyde 3-phosphate and glycerone phosphate from D-glucose
Step 1 of 4: hexokinase (EC 2.7.1.1). Genes: hxkA_0 (DBV05_g11482, A0A5N5CWX1)
  a D-hexose + ATP = a D-hexose 6-phosphate + ADP + H(+) [RHEA:22740]
  D-fructose + ATP = D-fructose 6-phosphate + ADP + H(+) [RHEA:16125]
Step 2 of 4: glucose-6-phosphate isomerase (EC 5.3.1.9). Genes: pgiA (DBV05_g4523, A0A5N5DG83)
  alpha-D-glucose 6-phosphate = beta-D-fructose 6-phosphate [RHEA:11816]
Step 3 of 4: 6-phosphofructokinase (EC 2.7.1.11). Genes: pfkA (DBV05_g4211, A0A5N5DH24)
  beta-D-fructose 6-phosphate + ATP = beta-D-fructose 1,6-bisphosphate + ADP + H(+) [RHEA:16109]
Step 4 of 4: fructose-bisphosphate aldolase (EC 4.1.2.13). Genes: DBV05_g10229 (A0A5N5D131), DBV05_g5987 (A0A5N5DCB5), FBA1 (DBV05_g4232, A0A5N5DHF9)
  beta-D-fructose 1,6-bisphosphate = D-glyceraldehyde 3-phosphate + dihydroxyacetone phosphate [RHEA:14729]

Sub-pathway: D-glyceraldehyde 3-phosphate from glycerone phosphate
Step 1 of 1: triose-phosphate isomerase (EC 5.3.1.1). Genes: TPI1 (DBV05_g8163, A0A5N5D766), DBV05_g1134 (A0A5N5DQB9)
  D-glyceraldehyde 3-phosphate = dihydroxyacetone phosphate [RHEA:18585]

Sub-pathway: pyruvate from D-glyceraldehyde 3-phosphate
Step 1 of 5: glyceraldehyde-3-phosphate dehydrogenase (phosphorylating) (EC 1.2.1.12); glyceraldehyde-3-phosphate dehydrogenase (NAD(P)(+)) (phosphorylating) (EC 1.2.1.59). Genes: GPD_0 (DBV05_g11676, A0A5N5CWH0)
  D-glyceraldehyde 3-phosphate + phosphate + NAD(+) = (2R)-3-phospho-glyceroyl phosphate + NADH + H(+) [RHEA:10300]
Step 3 of 5: phosphoglycerate mutase (2,3-diphosphoglycerate-dependent) (EC 5.4.2.11); phosphoglycerate mutase (2,3-diphosphoglycerate-independent) (EC 5.4.2.12). Genes: ipgm-1 (DBV05_g5132, A0A5N5DF37)
  (2R)-2-phosphoglycerate = (2R)-3-phosphoglycerate [RHEA:15901]
Step 4 of 5: phosphopyruvate hydratase (EC 4.2.1.11). Genes: ENO (DBV05_g2882, A0A5N5DMM2)
  (2R)-2-phosphoglycerate = phosphoenolpyruvate + H2O [RHEA:10164]
Step 5 of 5: pyruvate kinase (EC 2.7.1.40). Genes: pkiA (DBV05_g11352, A0A5N5CXF6)
  pyruvate + ATP = phosphoenolpyruvate + ADP + H(+) [RHEA:18157]

Not placed at a step:
Other members. Genes: GLK1 (DBV05_g7629, A0A5N5D7G4), hxkA_1 (DBV05_g4311, A0A5N5DIH7), glkA_1 (DBV05_g2642, A0A5N5DPN0), glkA_0 (DBV05_g2066, A0A5N5DQJ2)
